Mismatch repair - Orientia tsutsugamushi Boryong
KEGG pathway ots03430
Organism: Orientia tsutsugamushi Boryong (Prokaryotes > Bacteria > Alphaproteobacteria > Orientia)
The steps and any description are KEGG's general ones. This genome's genes are matched to them by orthology.
Class: Genetic Information Processing > Replication and repair

DNA mismatch repair (MMR) is a highly conserved biological pathway that plays a key role in maintaining genomic stability. MMR corrects DNA mismatches generated during DNA replication, thereby preventing mutations from becoming permanent in dividing cells. MMR also suppresses homologous recombination and was recently shown to play a role in DNA damage signaling. Defects in MMR are associated with genome-wide instability, predisposition to certain types of cancer including HNPCC, resistance to certain chemotherapeutic agents, and abnormalities in meiosis and sterility in mammalian systems. The Escherichia coli MMR pathway has been extensively studied and is well characterized. In E. coli, the mismatch-activated MutS-MutL-ATP complex licenses MutH to incise the nearest unmethylated GATC sequence. UvrD and an exonuclease generate a gap. This gap is filled by pol III and DNA ligase. The GATC sites are then methylated by Dam. Several human MMR proteins have been identified based on their homology to E. coli MMR proteins. These include human homologs of MutS and MutL. Although E. coli MutS and MutL proteins are homodimers, human MutS and MutL homologs are heterodimers. The role of hemimethylated dGATC sites as a signal for strand discrimination is not conserved from E. coli to human. Human MMR is presumed to be nick-directed in vivo, and is thought to discriminate daughter and template strands using a strand-specific nick.

Genes
- mutS (OTBS_1034): DNA mismatch repair protein [K03555]
- mutL (OTBS_1956): DNA mismatch repair protein [K03572]
- uvrD (OTBS_1961): DNA helicase II, CAI27690 [K03657; EC 5.6.2.4]
- xseA (OTBS_1915): exodeoxyribonuclease VII large subunit [K03601; EC 3.1.11.6]
- xseB (OTBS_1046): exodeoxyribonuclease VII small subunit [K03602; EC 3.1.11.6]
- recJ (OTBS_0497): single-stranded-DNA-specific exonuclease [K07462; EC 3.1.-.-]
- ssb (OTBS_1237): single-stranded DNA-binding protein [K03111]
- dnaE (OTBS_0272): DNA polymerase III alpha chain [K02337; EC 2.7.7.7]
- dnaN (OTBS_0002): DNA polymerase III beta chain [K02338; EC 2.7.7.7]
- dnaX (OTBS_1912): DNA polymerase III gamma and tau chains [K02343; EC 2.7.7.7]
- holA (OTBS_0469): DNA polymerase III, delta subunit [K02340; EC 2.7.7.7]
- holB (OTBS_2145): DNA polymerase III delta subunit [K02341; EC 2.7.7.7]
- dnaQ (OTBS_1217): DNA polymerase III epsilon chain [K02342; EC 2.7.7.7]
- holC (OTBS_0157): DNA polymerase III chi subunit [K02339; EC 2.7.7.7]
- ligA (OTBS_1717): NAD-dependent DNA ligase [K01972; EC 6.5.1.2]
- dam2 (OTBS_0126): site-specific DNA adenine methylase [K06223; EC 2.1.1.72]
- dam3 (OTBS_0245): site-specific DNA adenine methylase [K06223; EC 2.1.1.72]
- dam5 (OTBS_0616): site-specific DNA adenine methylase [K06223; EC 2.1.1.72]
- dam8 (OTBS_0817): site-specific DNA adenine methylase [K06223; EC 2.1.1.72]
- dam11 (OTBS_1070): site-specific DNA adenine methylase [K06223; EC 2.1.1.72]
- dam17 (OTBS_1318): site-specific DNA adenine methylase [K06223; EC 2.1.1.72]
- dam21 (OTBS_1432): site-specific DNA adenine methylase [K06223; EC 2.1.1.72]
- dam23 (OTBS_1602): site-specific DNA adenine methylase [K06223; EC 2.1.1.72]
- dam25 (OTBS_1656): site-specific DNA adenine methylase [K06223; EC 2.1.1.72]
- dam30 (OTBS_1978): site-specific DNA adenine methylase [K06223; EC 2.1.1.72]
- dam31 (OTBS_2013): site-specific DNA adenine methylase [K06223; EC 2.1.1.72]
